Lysine biosynthesis - Dolichospermum sp. UHCC 0315A
KEGG pathway dou00300
Organism: Dolichospermum sp. UHCC 0315A (Prokaryotes > Bacteria > Cyanobacteriota > Dolichospermum)
Projected from a reference pathway through KEGG orthologs, so not all of it need apply to this organism.
Class: Metabolism > Amino acid metabolism

Lysine biosynthesis, DAP aminotransferase pathway, aspartate => lysine (module M00527, complete in this genome):
Step 1: L-Aspartate => 4-Phospho-L-aspartate. ATP + L-Aspartate <=> ADP + 4-Phospho-L-aspartate (R00480, EC 2.7.2.4). Catalysed by aspartate kinase: lysC (BMF77_02139).
Step 2: 4-Phospho-L-aspartate => L-Aspartate 4-semialdehyde. L-Aspartate 4-semialdehyde + Orthophosphate + NADP+ <=> 4-Phospho-L-aspartate + NADPH + H+ (R02291, EC 1.2.1.11). Catalysed by aspartate-semialdehyde dehydrogenase: asd2 (BMF77_02763).
Step 3: L-Aspartate 4-semialdehyde => (2S,4S)-4-Hydroxy-2,3,4,5-tetrahydrodipicolinate. L-Aspartate 4-semialdehyde + Pyruvate <=> (2S,4S)-4-Hydroxy-2,3,4,5-tetrahydrodipicolinate + H2O (R10147, EC 4.3.3.7). Catalysed by 4-hydroxy-tetrahydrodipicolinate synthase: dapA (BMF77_02765).
Step 4: (2S,4S)-4-Hydroxy-2,3,4,5-tetrahydrodipicolinate => 2,3,4,5-Tetrahydrodipicolinate. 2,3,4,5-Tetrahydrodipicolinate + NAD+ + H2O <=> (2S,4S)-4-Hydroxy-2,3,4,5-tetrahydrodipicolinate + NADH + H+ (R04198, EC 1.17.1.8). Catalysed by 4-hydroxy-tetrahydrodipicolinate reductase: dapB (BMF77_00728). Alternatively: 2,3,4,5-Tetrahydrodipicolinate + NADP+ + H2O <=> (2S,4S)-4-Hydroxy-2,3,4,5-tetrahydrodipicolinate + NADPH + H+ (R04199, EC 1.17.1.8). Catalysed by 4-hydroxy-tetrahydrodipicolinate reductase: dapB.
Step 5: 2,3,4,5-Tetrahydrodipicolinate <=> LL-2,6-Diaminoheptanedioate. LL-2,6-Diaminoheptanedioate + 2-Oxoglutarate <=> 2,3,4,5-Tetrahydrodipicolinate + L-Glutamate + H2O (R07613, EC 2.6.1.83). Catalysed by LL-diaminopimelate aminotransferase: dapL_1 (BMF77_01073), dapL_3 (BMF77_04313).
Step 6: LL-2,6-Diaminoheptanedioate <=> meso-2,6-Diaminoheptanedioate (R02735, EC 5.1.1.7). Catalysed by diaminopimelate epimerase: dapF (BMF77_01423).
Step 7: meso-2,6-Diaminoheptanedioate => L-Lysine. meso-2,6-Diaminoheptanedioate <=> L-Lysine + CO2 (R00451, EC 4.1.1.20). Catalysed by diaminopimelate decarboxylase: lysA (BMF77_02944).

Further reactions:
* N-Succinyl-2-L-amino-6-oxoheptanedioate <=> N-Succinyl-LL-2,6-diaminoheptanedioate. N-Succinyl-LL-2,6-diaminoheptanedioate + 2-Oxoglutarate <=> N-Succinyl-2-L-amino-6-oxoheptanedioate + L-Glutamate (R04475, EC 2.6.1.17). Catalysed by acetylornithine/N-succinyldiaminopimelate aminotransferase: argD (BMF77_02356).
* meso-2,6-Diaminoheptanedioate => UDP-N-acetylmuramoyl-L-alanyl-gamma-D-glutamyl-meso-2,6-diaminopimelate. ATP + UDP-N-acetylmuramoyl-L-alanyl-D-glutamate + meso-2,6-Diaminoheptanedioate <=> ADP + Orthophosphate + UDP-N-acetylmuramoyl-L-alanyl-gamma-D-glutamyl-meso-2,6-diaminopimelate (R02788, EC 6.3.2.13). Catalysed by UDP-N-acetylmuramoyl-L-alanyl-D-glutamate--2,6-diaminopimelate ligase: murE (BMF77_04525).
* UDP-N-acetylmuramoyl-L-alanyl-gamma-D-glutamyl-meso-2,6-diaminopimelate => UDP-N-acetylmuramoyl-L-alanyl-D-glutamyl-6-carboxy-L-lysyl-D-alanyl-D-alanine. ATP + UDP-N-acetylmuramoyl-L-alanyl-gamma-D-glutamyl-meso-2,6-diaminopimelate + D-Alanyl-D-alanine <=> ADP + Orthophosphate + UDP-N-acetylmuramoyl-L-alanyl-D-glutamyl-6-carboxy-L-lysyl-D-alanyl-D-alanine (R04617, EC 6.3.2.10). Catalysed by UDP-N-acetylmuramoyl-tripeptide--D-alanyl-D-alanine ligase: murF (BMF77_01599).
* L-Homoserine <=> L-Aspartate 4-semialdehyde. L-Homoserine + NAD+ <=> L-Aspartate 4-semialdehyde + NADH + H+ (R01773, EC 1.1.1.3). Catalysed by homoserine dehydrogenase: hom (BMF77_00361).
* L-Homoserine <=> L-Aspartate 4-semialdehyde. L-Homoserine + NADP+ <=> L-Aspartate 4-semialdehyde + NADPH + H+ (R01775, EC 1.1.1.3). Catalysed by homoserine dehydrogenase: hom.

Modules complete in this genome:
* Lysine biosynthesis, DAP aminotransferase pathway, aspartate => lysine (M00527)
